L-proline biosynthesis in Rodentolepis nana

Class: Amino-acid biosynthesis. Proteins placed by automatic annotation (unreviewed entries).

Sub-pathway: L-glutamate 5-semialdehyde from L-ornithine
Step 1 of 1: ornithine aminotransferase (EC 2.6.1.13). Genes: HNAJ_LOCUS3551 (A0A0R3T914)
  a 2-oxocarboxylate + L-ornithine = L-glutamate 5-semialdehyde + an L-alpha-amino acid [RHEA:13877]

Not placed at a step:
Other members. Genes: HNAJ_LOCUS12359 (A0A0R3TWY6)
